EMBL GEMs Patulibacter minatonensis DSM 18081: Pyrimidine metabolism
Organism: Patulibacter minatonensis DSM 18081
3 reactions and 2 genes.
The model file names no subsystems; reactions are grouped by the subsystem or pathway that their identifiers have in BiGG, VMH, KEGG or MetaCyc, so a group may be only a fragment of its pathway.

- CTP + H+ + H2O => Ammonium + UTP in the cytosol. DCTP deaminase (EC 3.5.4.13), encoded by WP_026910972.1.
- Cytidine + ITP => CMP + H+ + IDP in the cytosol. ITP:cytidine 5'-phosphotransferase (EC 2.7.1.48), no gene assigned.
- H+ + IDP + Phosphoenolpyruvate => ITP + Pyruvate in the cytosol. Pyruvate kinase(5) (EC 2.7.1.40), encoded by WP_026910147.1.

Genes: WP_026910972.1, WP_026910147.1